Ubiquinone biosynthesis in Jejuibacter calystegiae

Class: Cofactor biosynthesis. Proteins placed by automatic annotation (unreviewed entries).

Member: chorismate lyase (EC 4.1.3.40). Genes: ubiC (FEM41_07205, A0A4P8YFS0)
  chorismate = 4-hydroxybenzoate + pyruvate [RHEA:16505]
Member: 4-hydroxybenzoate polyprenyltransferase (EC 2.5.1.39). Genes: ubiA (FEM41_07210, A0A4P8YG12)
  all-trans-octaprenyl diphosphate + 4-hydroxybenzoate = 4-hydroxy-3-(all-trans-octaprenyl)benzoate + diphosphate [RHEA:27782]
Member: 2-methoxy-6-polyprenyl-1,4-benzoquinol methylase (EC 2.1.1.201); demethylmenaquinone methyltransferase (EC 2.1.1.163). Genes: ubiE (FEM41_06780, A0A4P8YFK7)
  a 2-methoxy-6-(all-trans-polyprenyl)benzene-1,4-diol + S-adenosyl-L-methionine = a 5-methoxy-2-methyl-3-(all-trans-polyprenyl)benzene-1,4-diol + S-adenosyl-L-homocysteine + H(+) [RHEA:28286]
  a 2-demethylmenaquinol + S-adenosyl-L-methionine = a menaquinol + S-adenosyl-L-homocysteine + H(+) [RHEA:42640]
Member: 4-hydroxy-3-polyprenylbenzoate decarboxylase (EC 4.1.1.98). Genes: ubiD (FEM41_06820, A0A4V1G7E7)
  a 4-hydroxy-3-(all-trans-polyprenyl)benzoate + H(+) = a 2-(all-trans-polyprenyl)phenol + CO2 [RHEA:41680]
Member: 3-demethylubiquinol 3-O-methyltransferase (EC 2.1.1.64); 2-polyprenyl-6-hydroxyphenol methylase (EC 2.1.1.222). Genes: ubiG (FEM41_22145, A0A4P8YQP6)
  a 3-demethylubiquinol + S-adenosyl-L-methionine = a ubiquinol + S-adenosyl-L-homocysteine + H(+) [RHEA:44380]
  a 3-(all-trans-polyprenyl)benzene-1,2-diol + S-adenosyl-L-methionine = a 2-methoxy-6-(all-trans-polyprenyl)phenol + S-adenosyl-L-homocysteine + H(+) [RHEA:31411]
Other members. Genes: ubiI (FEM41_00815, A0A4P8YCK7), ubiK (FEM41_01795, A0A4P8YDB8), ubiH (FEM41_00820, A0A4P8YEW8), ubiB (FEM41_06790, A0A4P8YFM1), ubiJ (FEM41_06785, A0A4P8YFU4), ubiU (FEM41_08280, A0A4P8YI42), ubiF (FEM41_13200, A0A4P8YIT9), ubiT (FEM41_08285, A0A4P8YJ41), ubiV (FEM41_08275, A0A4P8YMB6)
